AGORA2 Bacteroides xylanisolvens ERR2221139: Purine catabolism
Organism: Bacteroides xylanisolvens ERR2221139
8 reactions and 8 genes.

reaction | equation | compartment | EC | gene rule | PMID
5AIZCDC: 5aizc decarboxylase | 5-amino-1-(5-phospho-D-ribosyl)imidazole-4-carboxylate + H+ → 5-amino-1-(5-phospho-D-ribosyl)imidazole + CO2 | cytosol | 4.1.1.21 | (unknown gene and ERR2221139.contigs.RAST.CDS.1887) or ERR2221139.contigs.RAST.CDS.1887 | -
NTD11: 5-Nucleotidase (IMP) | H2O + IMP → Inosine + phosphate | cytosol | 3.1.3.5, 3.1.3.99 | ERR2221139.contigs.RAST.CDS.1864 or ERR2221139.contigs.RAST.CDS.3783 or ERR2221139.contigs.RAST.CDS.1865 | -
PUNP5: Purine-Nucleoside Phosphorylase (Inosine) | Inosine + phosphate ⇌ Hypoxanthine + alpha-D-Ribose 1-phosphate | cytosol | 2.4.2.1, 2.4.2.15 | ERR2221139.contigs.RAST.CDS.2394 or ERR2221139.contigs.RAST.CDS.310 | -
PUNP6: Purine-Nucleoside Phosphorylase (Deoxyinosine) | Deoxyinosine + phosphate ⇌ 2-Deoxy-D-ribose 1-phosphate + Hypoxanthine | cytosol | 2.4.2.1, 2.4.2.4 | ERR2221139.contigs.RAST.CDS.2394 or ERR2221139.contigs.RAST.CDS.310 | -
PUNP2: Purine-Nucleoside Phosphorylase (Deoxyadenosine) | 2-deoxyadenosine + phosphate ⇌ 2-Deoxy-D-ribose 1-phosphate + Adenine | cytosol | 2.4.2.1 | ERR2221139.contigs.RAST.CDS.310 or ERR2221139.contigs.RAST.CDS.2394 | -
PUNP4: Purine-Nucleoside Phosphorylase (Deoxyguanosine) | Deoxyguanosine + phosphate ⇌ 2-Deoxy-D-ribose 1-phosphate + Guanine | cytosol | 2.4.2.1, 2.4.2.4 | ERR2221139.contigs.RAST.CDS.2394 or ERR2221139.contigs.RAST.CDS.310 | -
PUNP3: Purine-Nucleoside Phosphorylase (Guanosine) | Guanosine + phosphate ⇌ Guanine + alpha-D-Ribose 1-phosphate | cytosol | 2.4.2.1, 2.4.2.15 | ERR2221139.contigs.RAST.CDS.2394 or ERR2221139.contigs.RAST.CDS.310 | -
XPPTr: Xanthine phosphoribosyltransferase, reversible | Diphosphate + Xanthosine 5-phosphate ⇌ 5-Phospho-alpha-D-ribose 1-diphosphate + Xanthine | cytosol | 2.4.2.22, 2.4.2.8 | ERR2221139.contigs.RAST.CDS.1248 or ERR2221139.contigs.RAST.CDS.1117 | -

Genes: ERR2221139.contigs.RAST.CDS.1887, ERR2221139.contigs.RAST.CDS.1864, ERR2221139.contigs.RAST.CDS.3783, ERR2221139.contigs.RAST.CDS.1865, ERR2221139.contigs.RAST.CDS.310, ERR2221139.contigs.RAST.CDS.2394, ERR2221139.contigs.RAST.CDS.1248, ERR2221139.contigs.RAST.CDS.1117